Pathway: Terpenoid backbone biosynthesis - Leptospira noguchii
KEGG pathway lno00900
Organism: Leptospira noguchii (Prokaryotes > Bacteria > Spirochaetota > Leptospira)
Derived from the reference map by orthology, which does not show that the pathway is active here.
Class: Metabolism > Metabolism of terpenoids and polyketides

C5 isoprenoid biosynthesis, non-mevalonate pathway (module M00096, partly present):
1) D-Glyceraldehyde 3-phosphate + Pyruvate <=> 1-Deoxy-D-xylulose 5-phosphate. Pyruvate + D-Glyceraldehyde 3-phosphate <=> 1-Deoxy-D-xylulose 5-phosphate + CO2 (R05636, EC 2.2.1.7). Catalysed by 1-deoxy-D-xylulose-5-phosphate synthase: dxs (MAL08_04930).
2) 1-Deoxy-D-xylulose 5-phosphate => 2-C-Methyl-D-erythritol 4-phosphate. 2-C-Methyl-D-erythritol 4-phosphate + NADP+ <=> 1-Deoxy-D-xylulose 5-phosphate + NADPH + H+ (R05688, EC 1.1.1.267). Catalysed by 1-deoxy-D-xylulose-5-phosphate reductoisomerase: dxr (MAL08_04895).
3) 2-C-Methyl-D-erythritol 4-phosphate => 4-(Cytidine 5'-diphospho)-2-C-methyl-D-erythritol. 2-C-Methyl-D-erythritol 4-phosphate + CTP <=> 4-(Cytidine 5'-diphospho)-2-C-methyl-D-erythritol + Diphosphate (R05633, EC 2.7.7.60). Catalysed by 2-C-methyl-D-erythritol 4-phosphate cytidylyltransferase: MAL08_05090.
4) 4-(Cytidine 5'-diphospho)-2-C-methyl-D-erythritol => 2-Phospho-4-(cytidine 5'-diphospho)-2-C-methyl-D-erythritol. 4-(Cytidine 5'-diphospho)-2-C-methyl-D-erythritol + ATP <=> 2-Phospho-4-(cytidine 5'-diphospho)-2-C-methyl-D-erythritol + ADP (R05634, EC 2.7.1.148). Catalysed by 4-diphosphocytidyl-2-C-methyl-D-erythritol kinase: MAL08_15015.
5) 2-Phospho-4-(cytidine 5'-diphospho)-2-C-methyl-D-erythritol => 2-C-Methyl-D-erythritol 2,4-cyclodiphosphate. 2-Phospho-4-(cytidine 5'-diphospho)-2-C-methyl-D-erythritol <=> 2-C-Methyl-D-erythritol 2,4-cyclodiphosphate + CMP (R05637, EC 4.6.1.12). Catalysed by 2-C-methyl-D-erythritol 2,4-cyclodiphosphate synthase: ispF (MAL08_02635).
6) 2-C-Methyl-D-erythritol 2,4-cyclodiphosphate => 1-Hydroxy-2-methyl-2-butenyl 4-diphosphate. 2-C-Methyl-D-erythritol 2,4-cyclodiphosphate + 2 Reduced ferredoxin <=> 1-Hydroxy-2-methyl-2-butenyl 4-diphosphate + H2O + 2 Oxidized ferredoxin (R08689, EC 1.17.7.1). Catalysed by (E)-4-hydroxy-3-methylbut-2-enyl-diphosphate synthase: ispG (MAL08_13510). Alternatively: 1-Hydroxy-2-methyl-2-butenyl 4-diphosphate + H2O + Oxidized flavodoxin <=> 2-C-Methyl-D-erythritol 2,4-cyclodiphosphate + Reduced flavodoxin (R10859, EC 1.17.7.3). Catalysed by (E)-4-hydroxy-3-methylbut-2-enyl-diphosphate synthase: ispG.
7) 1-Hydroxy-2-methyl-2-butenyl 4-diphosphate => Isopentenyl diphosphate. 1-Hydroxy-2-methyl-2-butenyl 4-diphosphate + 2 Reduced ferredoxin + 2 H+ <=> Isopentenyl diphosphate + 2 Oxidized ferredoxin + H2O (R05884, EC 1.17.7.4). Catalysed by 4-hydroxy-3-methylbut-2-en-1-yl diphosphate reductase: ispH (MAL08_10420).
8) Isopentenyl diphosphate <=> Dimethylallyl diphosphate. Reaction R01123. No gene is listed for this step.

C10-C20 isoprenoid biosynthesis, bacteria (module M00364, partly present):
1) Dimethylallyl diphosphate + Isopentenyl diphosphate => Geranyl diphosphate. Dimethylallyl diphosphate + Isopentenyl diphosphate <=> Diphosphate + Geranyl diphosphate (R01658, EC 2.5.1.1). Catalysed by geranylgeranyl diphosphate synthase, type II: MAL08_01430.
2) Geranyl diphosphate + Isopentenyl diphosphate => trans,trans-Farnesyl diphosphate. Geranyl diphosphate + Isopentenyl diphosphate <=> Diphosphate + trans,trans-Farnesyl diphosphate (R02003, EC 2.5.1.10). Catalysed by geranylgeranyl diphosphate synthase, type II: MAL08_01430.
3) trans,trans-Farnesyl diphosphate + Isopentenyl diphosphate => Geranylgeranyl diphosphate. trans,trans-Farnesyl diphosphate + Isopentenyl diphosphate <=> Diphosphate + Geranylgeranyl diphosphate (R02061, EC 2.5.1.29). Catalysed by geranylgeranyl diphosphate synthase, type II: MAL08_01430.

Further reactions:
- Acetyl-CoA <=> Acetoacetyl-CoA. 2 Acetyl-CoA <=> CoA + Acetoacetyl-CoA (R00238, EC 2.3.1.9). Catalysed by acetyl-CoA C-acetyltransferase: MAL08_13435, MAL08_16745.
- trans-Anhydromevalonate 5-phosphate => Isopentenyl phosphate. trans-Anhydromevalonate 5-phosphate <=> Isopentenyl phosphate + CO2 (R12895, EC 4.1.1.126). Catalysed by flavin prenyltransferase: MAL08_10015.
- 1-Hydroxy-2-methyl-2-butenyl 4-diphosphate => Dimethylallyl diphosphate. Dimethylallyl diphosphate + 2 Oxidized ferredoxin + H2O <=> 1-Hydroxy-2-methyl-2-butenyl 4-diphosphate + 2 Reduced ferredoxin + 2 H+ (R08210, EC 1.17.7.4). Catalysed by 4-hydroxy-3-methylbut-2-en-1-yl diphosphate reductase: ispH.
- trans,trans-Farnesyl diphosphate => di-trans,poly-cis-Undecaprenyl diphosphate. trans,trans-Farnesyl diphosphate + 8 Isopentenyl diphosphate <=> di-trans,poly-cis-Undecaprenyl diphosphate + 8 Diphosphate (R06447, EC 2.5.1.31). Catalysed by undecaprenyl diphosphate synthase: MAL08_04885.
- trans,trans-Farnesyl diphosphate => all-trans-Octaprenyl diphosphate. trans,trans-Farnesyl diphosphate + 5 Isopentenyl diphosphate <=> all-trans-Octaprenyl diphosphate + 5 Diphosphate (R09248, EC 2.5.1.90). Catalysed by octaprenyl-diphosphate synthase: MAL08_04685.
